toluene degradation to 2-hydroxypentadienoate I (via o-cresol) in Roseitalea porphyridii
Subsystem of Roseitalea-porphyridii (paromita98/RECONSTRUCTION-OF-GENOME-SCALE-METABOLIC-MODEL), a genome-scale metabolic model of Roseitalea porphyridii. It holds 6 reactions.

1. Catechol:oxygen 2,3-oxidoreductase(decyclizing) (rxn00587_c0), EC 1.13.11.2
   O2 + Catechol => H+ + 2-Hydroxymuconic semialdehyde  (cytosol)
   KEGG R00816; MetaNetX MNXR96456

2. 3-Methylcatechol:oxygen 2,3-oxidoreductase(decyclizing) (rxn02861_c0), EC 1.13.11.2
   O2 + 3-Methylcatechol => H+ + 2-Hydroxy-6-oxo-hept-2,4-dienoate  (cytosol)
   MetaNetX MNXR116787

3. 4-Methylcatechol:oxygen 2,3-oxidoreductase(decyclizing) (rxn03607_c0), EC 1.13.11.2
   O2 + 4-Methylcatechol => H+ + 2-Hydroxy-5-methyl-cis,cis-muconic semialdehyde  (cytosol)
   KEGG R05295; MetaNetX MNXR95032

4. rxn03704 (rxn03704_c0), EC 1.13.11.2
   O2 + 3-Vinylcatechol => H+ + 2-Hydroxy-6-oxoocta-2,4,7-trienoate  (cytosol)
   KEGG R05404; MetaNetX MNXR109552

5. rxn03706 (rxn03706_c0), EC 1.13.11.2
   O2 + 4-Chlorocatechol => H+ + 5-Chloro-2-hydroxymuconic semialdehyde  (cytosol)
   KEGG R05406; MetaNetX MNXR109554

6. 2,3-dihydroxybenzenesulfonate 2,3-dioxygenase (rxn07602_c0), EC 1.13.11.2
   H2O + O2 + 3-Sulfocatechol => 2 H+ + Sulfite + 2-Hydroxymuconate  (cytosol)
   MetaNetX MNXR111380